L-proline degradation into L-glutamate in Cordyceps javanica

Class: Amino-acid degradation. Proteins placed by automatic annotation (unreviewed entries).

Sub-pathway: L-glutamate from L-proline
Step 2 of 2: L-glutamate gamma-semialdehyde dehydrogenase (EC 1.2.1.88). Genes: IF1G_05657 (A0A545VZ21)
  L-glutamate 5-semialdehyde + NAD(+) + H2O = L-glutamate + NADH + 2 H(+) [RHEA:30235]
